A KEGG organism pathway
Organism: Fuscovulum ytuae (Prokaryotes > Bacteria > Alphaproteobacteria > Fuscovulum)
Derived from the reference map by orthology, which does not show that the pathway is active here.
Only part of this genome's gene assignments is listed here.

## Reaction sequence 1
1) Pyruvate => (S)-2-Acetolactate. (S)-2-Acetolactate + CO2 <=> 2 Pyruvate (R00226, EC 2.2.1.6). Catalysed by acetolactate synthase I/II/III large subunit: QF092_04860, QF092_07985, QF092_09225; acetolactate synthase I/III small subunit: ilvN (QF092_04865).
2) (S)-2-Acetolactate <=> 3-Hydroxy-3-methyl-2-oxobutanoic acid (R05071, EC 1.1.1.86). Catalysed by ketol-acid reductoisomerase: ilvC (QF092_00235).
3) 3-Hydroxy-3-methyl-2-oxobutanoic acid <=> (R)-2,3-Dihydroxy-3-methylbutanoate. (R)-2,3-Dihydroxy-3-methylbutanoate + NADP+ <=> 3-Hydroxy-3-methyl-2-oxobutanoic acid + NADPH + H+ (R04440, EC 1.1.1.86). Catalysed by ketol-acid reductoisomerase: ilvC.
  Alternative to steps 2-3: (S)-2-Acetolactate => (R)-2,3-Dihydroxy-3-methylbutanoate. (R)-2,3-Dihydroxy-3-methylbutanoate + NADP+ <=> (S)-2-Acetolactate + NADPH + H+ (R04439, EC 1.1.1.86). Catalysed by ketol-acid reductoisomerase: ilvC.
4) (R)-2,3-Dihydroxy-3-methylbutanoate => 3-Methyl-2-oxobutanoic acid. (R)-2,3-Dihydroxy-3-methylbutanoate <=> 3-Methyl-2-oxobutanoic acid + H2O (R04441, EC 4.2.1.9). Catalysed by dihydroxy-acid dehydratase: ilvD (QF092_16800), ilvD (QF092_19825).
5) 3-Methyl-2-oxobutanoic acid => L-Valine. L-Valine + 2-Oxoglutarate <=> 3-Methyl-2-oxobutanoic acid + L-Glutamate (R01214, EC 2.6.1.42). Catalysed by branched-chain amino acid aminotransferase: QF092_09640, QF092_12370, QF092_13515.
6) New starting compound: 2-Oxobutanoate => (S)-2-Aceto-2-hydroxybutanoate. Pyruvate + 2-Oxobutanoate <=> (S)-2-Aceto-2-hydroxybutanoate + CO2 (R08648, EC 2.2.1.6). Catalysed by acetolactate synthase I/II/III large subunit: QF092_04860, QF092_07985, QF092_09225; acetolactate synthase I/III small subunit: ilvN.
7) (S)-2-Aceto-2-hydroxybutanoate <=> (R)-3-Hydroxy-3-methyl-2-oxopentanoate (R05069, EC 1.1.1.86). Catalysed by ketol-acid reductoisomerase: ilvC.
8) (R)-3-Hydroxy-3-methyl-2-oxopentanoate <=> (R)-2,3-Dihydroxy-3-methylpentanoate. (R)-2,3-Dihydroxy-3-methylpentanoate + NADP+ <=> (R)-3-Hydroxy-3-methyl-2-oxopentanoate + NADPH + H+ (R05068, EC 1.1.1.86). Catalysed by ketol-acid reductoisomerase: ilvC.
9) (R)-2,3-Dihydroxy-3-methylpentanoate => (S)-3-Methyl-2-oxopentanoic acid. (R)-2,3-Dihydroxy-3-methylpentanoate <=> (S)-3-Methyl-2-oxopentanoic acid + H2O (R05070, EC 4.2.1.9). Catalysed by dihydroxy-acid dehydratase: ilvD.
10) (S)-3-Methyl-2-oxopentanoic acid => L-Isoleucine. L-Isoleucine + 2-Oxoglutarate <=> (S)-3-Methyl-2-oxopentanoic acid + L-Glutamate (R02199, EC 2.6.1.42). Catalysed by branched-chain amino acid aminotransferase: QF092_09640, QF092_12370, QF092_13515.

## Reaction sequence 2
1) 3-Methyl-2-oxobutanoic acid + Acetyl-CoA => alpha-Isopropylmalate. alpha-Isopropylmalate + CoA <=> Acetyl-CoA + 3-Methyl-2-oxobutanoic acid + H2O (R01213, EC 2.3.3.13). Catalysed by 2-isopropylmalate synthase: cimA (QF092_03765), QF092_18205.
2) alpha-Isopropylmalate <=> (2R,3S)-3-Isopropylmalate. alpha-Isopropylmalate <=> 2-Isopropylmaleate + H2O (R03968, EC 4.2.1.33). Catalysed by 3-isopropylmalate/(R)-2-methylmalate dehydratase large subunit: leuC (QF092_10840); 3-isopropylmalate/(R)-2-methylmalate dehydratase small subunit: leuD (QF092_10845). Then: (2R,3S)-3-Isopropylmalate <=> 2-Isopropylmaleate + H2O (R04001, EC 4.2.1.33). Catalysed by 3-isopropylmalate/(R)-2-methylmalate dehydratase large subunit: leuC; 3-isopropylmalate/(R)-2-methylmalate dehydratase small subunit: leuD.
3) (2R,3S)-3-Isopropylmalate => 4-Methyl-2-oxopentanoate. (2R,3S)-3-Isopropylmalate + NAD+ <=> (2S)-2-Isopropyl-3-oxosuccinate + NADH + H+ (R04426, EC 1.1.1.85). Catalysed by 3-isopropylmalate dehydrogenase: leuB (QF092_10860). Then: 4-Methyl-2-oxopentanoate + CO2 <=> (2S)-2-Isopropyl-3-oxosuccinate (R01652). Non-enzymatic.

## Reaction sequence 3 (genes listed for only part of it)
1) Pyruvate => (R)-2-Methylmalate. Reaction R07399.
2) (R)-2-Methylmalate => 2-Methylmaleate. (R)-2-Methylmalate <=> 2-Methylmaleate + H2O (R03896, EC 4.2.1.35). Catalysed by 3-isopropylmalate/(R)-2-methylmalate dehydratase large subunit: leuC; 3-isopropylmalate/(R)-2-methylmalate dehydratase small subunit: leuD.
3) 2-Methylmaleate => D-erythro-3-Methylmalate. 2-Methylmaleate + H2O <=> D-erythro-3-Methylmalate (R03898, EC 4.2.1.35). Catalysed by 3-isopropylmalate/(R)-2-methylmalate dehydratase large subunit: leuC; 3-isopropylmalate/(R)-2-methylmalate dehydratase small subunit: leuD.
4) D-erythro-3-Methylmalate => 2-Oxobutanoate. 2-Oxobutanoate + CO2 + NADH + H+ <=> D-erythro-3-Methylmalate + NAD+ (R00994, EC 1.1.1.85). Catalysed by 3-isopropylmalate dehydrogenase: leuB.

## Further reactions
  L-Threonine => 2-Oxobutanoate. L-Threonine <=> 2-Oxobutanoate + Ammonia (R00996, EC 4.3.1.19). Catalysed by threonine dehydratase: QF092_00680, QF092_07380, ilvA (QF092_13490).
  L-Leucine <=> 4-Methyl-2-oxopentanoate. L-Leucine + 2-Oxoglutarate <=> 4-Methyl-2-oxopentanoate + L-Glutamate (R01090, EC 2.6.1.42). Catalysed by branched-chain amino acid aminotransferase: QF092_09640, QF092_12370, QF092_13515.

Name of this pathway: Valine, leucine and isoleucine biosynthesis - Fuscovulum ytuae
KEGG pathway fyt00290
Class: Metabolism > Amino acid metabolism

## Modules complete in this genome
  Valine/isoleucine biosynthesis, pyruvate => valine / 2-oxobutanoate => isoleucine (M00019)
  Isoleucine biosynthesis, threonine => 2-oxobutanoate => isoleucine (M00570)
  Leucine biosynthesis, 2-oxoisovalerate => 2-oxoisocaproate (M00432)
